Disease: Mandibular Diseases
Species: Mus musculus
Database: Rat Genome Database disease ontology annotations
Description: Diseases involving the MANDIBLE.
Identifier: DOID:9006309
Synonyms: Mandibular Disease
Parent terms: is a Jaw Diseases
Child terms with annotated genes: Retrognathia (121); Prognathism (1); Mandibular Neoplasms (5); Craniomandibular Disorders (27)
Evidence codes: ISO sequence orthology

Genes annotated directly (2):
- Zmpste24 (zinc metallopeptidase, STE24): ISO from CTD PMID:12913070
- Mmp2 (matrix metallopeptidase 2): ISO from CTD PMID:19070762

Further genes annotated to more specific terms (151):
Actb Adamts3 Adamts5 Ank Ankrd11 Apc Arfgef1 Arid1b Arid5b Ash1l Asxl1 Asxl3 Atf6 Atp7a Baz2b Bcl11b Becn1 Braf C2cd3 Cacna1a Cask Casp12 Cc2d1a Cc2d2a Ccdc174
Cdk13 Chd7 Clpb Col1a1 Col2a1 Commd8 Comt Crebbp Ctcf Ctnnb1 Ctsk Ctu2 Cul4b Ddit3 Ddx3x Defb1 Defb3 Defb4 Dll4 Dock1 Ecel1 Eftud2 Eif2ak3 Ep300 Epg5
Erf Ern1 Fas Fat4 Fbn1 Fcgr4 Fgd1 Fgfr1 Fgfr2 Flnb Frmpd4 Fryl Gja1 Gnao1 Grk5 Gstm1 Hif1a Hnrnpu Hspa5 Huwe1 Ift54 Iqgap1 Kcnk9 Kdm3b Kif11
Kif21a Kmt2c Kmt2d Lbr Leo1 Magel2 Map1lc3a Map1lc3b Map3k7 Map4k3 Mbtps2 mt-Tl1 Mtor Mtrr Mycn Myo7a Nalcn Nbas Nexmif Npc1 Nsd1 Nsd2 Nudt2 Pafah1b1 Phip
Pnkp Polg Ppp2r1a Pqbp1 Prmt9 Prrx1 Ptpn11 Pura Raf1 Rbbp5 Rhox10 Rps6 Rsf1 Runx2 Scn2a Setd5 Sf3b4 Sin3a Ski Slc25a46 Slc2a1 Slc2a10 Smarca4 Smc1a Smpd4
Sos1 Sox11 Spop Surf1 Tanc2 Tcf20 Tcof1 Tmem208 Tnf Tpm3 Trio Trmu Trp63 Tsc1 Tsc2 Tspear Tuba1a Unc80 Utp20 Vps13b Wbp11 Wdr35 Wnk3 Wnt1 Zfp292
Zmiz1
